# Xylene degradation - Thermomonospora curvata
KEGG pathway tcu00622
Organism: Thermomonospora curvata (Prokaryotes > Bacteria > Actinomycetota > Thermomonospora)
Derived from the reference map by orthology, which does not show that the pathway is active here.
Class: Metabolism > Xenobiotics biodegradation and metabolism

## Reactions
  4-Methylbenzyl alcohol => p-Tolualdehyde. 4-Methylbenzyl alcohol + NAD+ <=> p-Tolualdehyde + NADH + H+ (R05282, EC 1.1.1.90). Catalysed by aryl-alcohol dehydrogenase: Tcur_1032.
  2-Methylbenzyl alcohol => 2-Methylbenzaldehyde. 2-Methylbenzyl alcohol + NAD+ <=> 2-Methylbenzaldehyde + NADH + H+ (R05348, EC 1.1.1.90). Catalysed by aryl-alcohol dehydrogenase: Tcur_1032.
  3-Methylbenzyl alcohol => 3-Methylbenzaldehyde. 3-Methylbenzyl alcohol + NAD+ <=> 3-Methylbenzaldehyde + NADH + H+ (R05347, EC 1.1.1.90). Catalysed by aryl-alcohol dehydrogenase: Tcur_1032.
  2-Hydroxy-2,4-pentadienoate => 4-Hydroxy-2-oxopentanoate. 2-Hydroxy-2,4-pentadienoate + H2O <=> 4-Hydroxy-2-oxopentanoate (R02601, EC 4.2.1.80). Catalysed by 2-keto-4-pentenoate hydratase: Tcur_0534, Tcur_3472.
  4-Hydroxy-2-oxopentanoate => Pyruvate + Acetaldehyde. Acetaldehyde + Pyruvate <=> 4-Hydroxy-2-oxopentanoate (R00750, EC 4.1.3.39). Catalysed by 4-hydroxy 2-oxovalerate aldolase: Tcur_0536, Tcur_3470.
  Acetaldehyde <=> Acetyl-CoA. Acetaldehyde + CoA + NAD+ <=> Acetyl-CoA + NADH + H+ (R00228, EC 1.2.1.10). Catalysed by acetaldehyde dehydrogenase: Tcur_0535, Tcur_3471.
  4-Methylcatechol => 2-Hydroxy-5-methyl-cis,cis-muconic semialdehyde. 4-Methylcatechol + Oxygen <=> 2-Hydroxy-5-methyl-cis,cis-muconic semialdehyde (R05295, EC 1.13.11.2). Catalysed by catechol 2,3-dioxygenase: Tcur_0529.
  2-Hydroxy-5-methyl-cis,cis-muconic semialdehyde => 2-Hydroxy-5-methyl-cis,cis-muconate. 2-Hydroxy-5-methyl-cis,cis-muconic semialdehyde + NAD+ + H2O <=> 2-Hydroxy-5-methyl-cis,cis-muconate + NADH + H+ (R05353, EC 1.2.1.85). Catalysed by aminomuconate-semialdehyde/2-hydroxymuconate-6-semialdehyde dehydrogenase: Tcur_0539.
  2-Hydroxy-5-methyl-cis,cis-muconate <=> 2-Oxo-5-methyl-cis-muconate (R05389, EC 5.3.2.6). Catalysed by 4-oxalocrotonate tautomerase: Tcur_0538.
  2-Oxo-5-methyl-cis-muconate => 2-Hydroxy-cis-hex-2,4-dienoate. 2-Oxo-5-methyl-cis-muconate <=> 2-Hydroxy-cis-hex-2,4-dienoate + CO2 (R05374, EC 4.1.1.77). Catalysed by 2-oxo-3-hexenedioate decarboxylase: Tcur_0537.
  2,3-Dihydroxytoluene => 2-Hydroxy-6-keto-2,4-heptadienoate. 2,3-Dihydroxytoluene + Oxygen <=> 2-Hydroxy-6-keto-2,4-heptadienoate (R04089, EC 1.13.11.2). Catalysed by catechol 2,3-dioxygenase: Tcur_0529.

## Modules complete in this genome
  Catechol meta-cleavage, catechol => acetyl-CoA / 4-methylcatechol => propanoyl-CoA (M00569)
